Carbohydrate metabolism > nucleotide sugar biosynthesis > UDP-D-glucuronic acid biosynthesis > myo-inositol oxidation pathway (MIOP) > myo-inositol oxygenase
Ananas comosus, MapMan bin assignment (PLAZA 5.0)

Identifier: 3.13.3.2.1
Parent bin: Carbohydrate metabolism > nucleotide sugar biosynthesis > UDP-D-glucuronic acid biosynthesis > myo-inositol oxidation pathway (MIOP)

Genes assigned to this bin (2):
- LOC109716937 (probable inositol oxygenase)
- LOC109718615 (probable inositol oxygenase)
